# Propanoate metabolism - Candidatus Lokiarchaeum sp. GC14_75
KEGG pathway loki00640
Organism: Candidatus Lokiarchaeum sp. GC14_75 (Prokaryotes > Archaea > Promethearchaeota > Lokiarchaeum)
Derived from the reference map by orthology, which does not show that the pathway is active here.
Class: Metabolism > Carbohydrate metabolism

## Reactions
(R)-Methylmalonyl-CoA <=> Succinyl-CoA (R00833, EC 5.4.99.2). Catalysed by methylmalonyl-CoA mutase, N-terminal domain: scpA_2 (Lokiarch_03850), scpA_7 (Lokiarch_39520), scpA_8 (Lokiarch_40510), scpA_5 (Lokiarch_36740); methylmalonyl-CoA mutase, C-terminal domain: scpA_1 (Lokiarch_03840), scpA_9 (Lokiarch_40520), scpA_6 (Lokiarch_36750).
Propanoyl-CoA <=> Propionyladenylate. Propionyladenylate + CoA <=> AMP + Propanoyl-CoA (R00926, EC 6.2.1.1). Catalysed by acetyl-CoA synthetase: acs (Lokiarch_03660), acsA_3 (Lokiarch_18210), acsA_4 (Lokiarch_19050).
Propionyladenylate <=> Propanoate. ATP + Propanoate <=> Diphosphate + Propionyladenylate (R01354, EC 6.2.1.1). Catalysed by acetyl-CoA synthetase: acs, acsA_3, acsA_4.
Propanoate <=> Propanoyl-CoA. ATP + Propanoate + CoA <=> ADP + Orthophosphate + Propanoyl-CoA (R00920, EC 6.2.1.13). Catalysed by acetate---CoA ligase (ADP-forming) subunit alpha: Lokiarch_07390, sucD_1 (Lokiarch_27620), sucD_2 (Lokiarch_28000), Lokiarch_21150; acetate---CoA ligase (ADP-forming) subunit beta: Lokiarch_08070; acetate---CoA ligase (ADP-forming): sucD_5 (Lokiarch_45590).
Propanoyl-CoA => 2-Oxobutanoate. 2 Oxidized ferredoxin + 2-Oxobutanoate + CoA <=> 2 Reduced ferredoxin + Propanoyl-CoA + CO2 + 2 H+ (R01199, EC 1.2.7.1). Catalysed by pyruvate ferredoxin oxidoreductase alpha subunit: porA_1 (Lokiarch_39480), vorA (Lokiarch_20630); pyruvate ferredoxin oxidoreductase beta subunit: porB (Lokiarch_20620); pyruvate ferredoxin oxidoreductase delta subunit: vorD_4 (Lokiarch_47440), vorD_3 (Lokiarch_20640); pyruvate ferredoxin oxidoreductase gamma subunit: porG (Lokiarch_39490), porC_2 (Lokiarch_47450), porC_1 (Lokiarch_20650).
Enzyme N6-(dihydrolipoyl)lysine => Enzyme N6-(lipoyl)lysine. Enzyme N6-(dihydrolipoyl)lysine + NAD+ <=> Enzyme N6-(lipoyl)lysine + NADH + H+ (R07618, EC 1.8.1.4). Catalysed by dihydrolipoyl dehydrogenase: pdhD (Lokiarch_37950).
beta-Alanine <=> 3-Oxopropanoate. beta-Alanine + 2-Oxoglutarate <=> 3-Oxopropanoate + L-Glutamate (R00908, EC 2.6.1.19). Catalysed by 4-aminobutyrate aminotransferase: davT_1 (Lokiarch_02380); 4-aminobutyrate aminotransferase / (S)-3-amino-2-methylpropionate transaminase / 5-aminovalerate transaminase: davT_2 (Lokiarch_22100).
Succinate <=> Succinyl-CoA. ATP + Succinate + CoA <=> ADP + Orthophosphate + Succinyl-CoA (R00405, EC 6.2.1.5). Catalysed by succinyl-CoA synthetase alpha subunit: sucD_4 (Lokiarch_44460); succinyl-CoA synthetase beta subunit: sucC_2 (Lokiarch_44470).
2-Hydroxybutanoic acid <=> 2-Oxobutanoate. 2-Hydroxybutanoic acid + NAD+ <=> 2-Oxobutanoate + NADH + H+ (R01000, EC 1.1.1.27). Catalysed by L-lactate dehydrogenase: Lokiarch_04710, ldh (Lokiarch_42810).

## Compounds on the reference map, across all species
Acetyl-CoA; Succinate; Thiamin diphosphate; Malonyl-CoA; Succinyl-CoA; beta-Alanine; Propanoyl-CoA; 2-Oxobutanoate; Glycerone phosphate; Propanoate; (S)-Lactate; 3-Oxopropanoate; (S)-Lactaldehyde; Propanal; Acrylic acid; Methylglyoxal; Propane-1,2-diol; (S)-Methylmalonyl-CoA; Propynoate; Lactoyl-CoA; Propenoyl-CoA; 3-Hydroxypropanoate; (R)-Methylmalonyl-CoA; Methylmalonate; 2-Methylcitrate; beta-Alanyl-CoA; Propanoyl phosphate; (Z)-But-2-ene-1,2,3-tricarboxylate; (2S,3R)-3-Hydroxybutane-1,2,3-tricarboxylate; Hydroxyacetone; 3-Hydroxypropionyl-CoA; Propane-1-ol; Propionyladenylate; 2-Hydroxybutanoic acid; 3-Oxopropionyl-CoA; (S)-Methylmalonate semialdehyde; Enzyme N6-(lipoyl)lysine; Enzyme N6-(dihydrolipoyl)lysine; 2-(alpha-Hydroxypropyl)thiamine diphosphate; Enzyme N6-(S-propyldihydrolipoyl)lysine; 2-Methyl-trans-aconitate

## Related pathways
Glycolysis / Gluconeogenesis; Citrate cycle (TCA cycle); Glycine, serine and threonine metabolism; Cysteine and methionine metabolism; Valine, leucine and isoleucine degradation; beta-Alanine metabolism; Pyruvate metabolism; C5-Branched dibasic acid metabolism; Pantothenate and CoA biosynthesis
